# Lysine biosynthesis - Paraperibacillus marinus
KEGG pathway pmaf00300
Organism: Paraperibacillus marinus (Prokaryotes > Bacteria > Bacilli > Paraperibacillus)
Derived from the reference map by orthology, which does not show that the pathway is active here.
Only part of this genome's gene assignments is listed here.
Class: Metabolism > Amino acid metabolism

Lysine biosynthesis, acetyl-DAP pathway, aspartate => lysine (module M00525, complete in this genome)
Step 1: L-Aspartate => 4-Phospho-L-aspartate. Reaction R00480.
Step 2: 4-Phospho-L-aspartate => L-Aspartate 4-semialdehyde. L-Aspartate 4-semialdehyde + Orthophosphate + NADP+ <=> 4-Phospho-L-aspartate + NADPH + H+ (R02291, EC 1.2.1.11). Catalysed by aspartate-semialdehyde dehydrogenase: asd (V1498_14065).
Step 3: L-Aspartate 4-semialdehyde => (2S,4S)-4-Hydroxy-2,3,4,5-tetrahydrodipicolinate. L-Aspartate 4-semialdehyde + Pyruvate <=> (2S,4S)-4-Hydroxy-2,3,4,5-tetrahydrodipicolinate + H2O (R10147, EC 4.3.3.7). Catalysed by 4-hydroxy-tetrahydrodipicolinate synthase: dapA (V1498_14055).
Step 4: (2S,4S)-4-Hydroxy-2,3,4,5-tetrahydrodipicolinate => 2,3,4,5-Tetrahydrodipicolinate. 2,3,4,5-Tetrahydrodipicolinate + NAD+ + H2O <=> (2S,4S)-4-Hydroxy-2,3,4,5-tetrahydrodipicolinate + NADH + H+ (R04198, EC 1.17.1.8). Catalysed by 4-hydroxy-tetrahydrodipicolinate reductase: dapB (V1498_08070). Alternatively: 2,3,4,5-Tetrahydrodipicolinate + NADP+ + H2O <=> (2S,4S)-4-Hydroxy-2,3,4,5-tetrahydrodipicolinate + NADPH + H+ (R04199, EC 1.17.1.8). Catalysed by 4-hydroxy-tetrahydrodipicolinate reductase: dapB.
Step 5: 2,3,4,5-Tetrahydrodipicolinate => N-Acetyl-L-2-amino-6-oxopimelate. 2,3,4,5-Tetrahydrodipicolinate + Acetyl-CoA + H2O <=> N-Acetyl-L-2-amino-6-oxopimelate + CoA (R04364, EC 2.3.1.89). Catalysed by tetrahydrodipicolinate N-acetyltransferase: dapD (V1498_15235).
Step 6: N-Acetyl-L-2-amino-6-oxopimelate => N6-Acetyl-LL-2,6-diaminoheptanedioate. Reaction R04467.
Step 7: N6-Acetyl-LL-2,6-diaminoheptanedioate <=> LL-2,6-Diaminoheptanedioate. N6-Acetyl-LL-2,6-diaminoheptanedioate + H2O <=> Acetate + LL-2,6-Diaminoheptanedioate (R02733, EC 3.5.1.47). Catalysed by N-acetyldiaminopimelate deacetylase: V1498_15230.
Step 8: LL-2,6-Diaminoheptanedioate <=> meso-2,6-Diaminoheptanedioate (R02735, EC 5.1.1.7). Catalysed by diaminopimelate epimerase: dapF (V1498_08690).
Step 9: meso-2,6-Diaminoheptanedioate => L-Lysine. meso-2,6-Diaminoheptanedioate <=> L-Lysine + CO2 (R00451, EC 4.1.1.20). Catalysed by diaminopimelate decarboxylase: lysA (V1498_07660).

Further reactions
  N-Succinyl-LL-2,6-diaminoheptanedioate => LL-2,6-Diaminoheptanedioate. N-Succinyl-LL-2,6-diaminoheptanedioate + H2O <=> Succinate + LL-2,6-Diaminoheptanedioate (R02734, EC 3.5.1.18). Catalysed by succinyl-diaminopimelate desuccinylase: pepV (V1498_03515), pepV (V1498_04715).

Modules complete in this genome
  Lysine biosynthesis, acetyl-DAP pathway, aspartate => lysine (M00525)
